Subunit: FAAP100
Organism: Homo sapiens

Predicted complexes listed under this subunit:
- FAAP100, GRK7 [hu.MAP3]
- FAAP100, GRK7, BEX4 [hu.MAP3]
- FAAP100, BOLA3, GRK7 [hu.MAP3]